# Protein modification > phosphorylation > protein tyrosine phosphatase (PTP) superfamily

Organism: Punica granatum
Source: MapMan bin assignment (PLAZA 5.0)

Protein modification > phosphorylation > protein tyrosine phosphatase (PTP) superfamily > PTP phosphatase (LMW) (1):
PGR119G1752

Protein modification > phosphorylation > protein tyrosine phosphatase (PTP) superfamily > PTP phosphatase (SSU72) (1):
- PGR102G0744

Protein modification > phosphorylation > protein tyrosine phosphatase (PTP) superfamily > atypical PTP phosphatase (PFA-DSP) (3):
PGR031G0029, PGR042G2743, PGR119G2421

Identifier: 18.4.24
Parent bin: Protein modification > phosphorylation
Child terms with annotated genes: Protein modification > phosphorylation > protein tyrosine phosphatase (PTP) superfamily > PTP phosphatase (LMW) (1); Protein modification > phosphorylation > protein tyrosine phosphatase (PTP) superfamily > PTP phosphatase (SSU72) (1); Protein modification > phosphorylation > protein tyrosine phosphatase (PTP) superfamily > atypical PTP phosphatase (PFA-DSP) (3)
